Organism: Canis lupus familiaris

Receptors in cell-cell communication lists:
- IFNAR1: listed by ConnectomeDB2025; inferred from the human pair; PMID 30171073
- IFNAR2: listed by ConnectomeDB2025; inferred from the human pair; PMID 30171073

Ligand: IFNK